One subsystem of EMBL GEMs Enterococcus pseudoavium NBRC 100491, a genome-scale metabolic model of Enterococcus pseudoavium NBRC 100491: 14 reactions and 11 genes.
The model file names no subsystems; reactions are grouped by the subsystem or pathway that their identifiers have in BiGG, VMH, KEGG or MetaCyc, so a group may be only a fragment of its pathway.

1. Acetolactate synthase, EC 2.2.1.6
   H+ + 2 Pyruvate => (S)-2-Acetolactate + CO2  (cytosol)
   Genes: WP_067626899.1 and WP_067626976.1

2. Dihydroxy-acid dehydratase (2,3-dihydroxy-3-methylbutanoate), EC 4.2.1.9
   (R)-2,3-Dihydroxy-3-methylbutanoate => 3-Methyl-2-oxobutanoate + H2O  (cytosol)
   Genes: WP_067626898.1

3. 2-isopropylmalate synthase, EC 2.3.3.13
   3-Methyl-2-oxobutanoate + Acetyl-CoA + H2O => 3-Carboxy-3-hydroxy-4-methylpentanoate + CoA + H+  (cytosol)
   Genes: WP_067623301.1

4. 2-isopropylmalate hydratase, EC 4.2.1.33
   2-Isopropylmaleate + H2O <=> 3-Carboxy-3-hydroxy-4-methylpentanoate  (cytosol)
   Genes: WP_067623307.1 and WP_067623310.1

5. Valine transaminase, EC 2.6.1.6
   2-Oxoglutarate + L-Valine <=> 3-Methyl-2-oxobutanoate + L-Glutamate  (cytosol)
   Genes: WP_067622130.1

6. Isoleucine transaminase, EC 2.6.1.42
   2-Oxoglutarate + L-Isoleucine <=> (S)-3-Methyl-2-oxopentanoate + L-Glutamate  (cytosol)
   Genes: WP_067622130.1

7. Leucine transaminase, EC 2.6.1.67
   2-Oxoglutarate + L-Leucine <=> 4-Methyl-2-oxopentanoate + L-Glutamate  (cytosol)
   Genes: WP_067622130.1

8. 3-isopropylmalate dehydrogenase, EC 1.1.1.85
   3-Carboxy-2-hydroxy-4-methylpentanoate + NAD+ => 3-Carboxy-4-methyl-2-oxopentanoate + H+ + NADH  (cytosol)
   Genes: WP_067623304.1

9. 2-Oxo-4-methyl-3-carboxypentanoate decarboxylation, EC 1.1.1.85
   3-Carboxy-4-methyl-2-oxopentanoate + H+ => 4-Methyl-2-oxopentanoate + CO2  (cytosol)
   Genes: WP_067623304.1 (can also be spontaneous)

10. 3-isopropylmalate dehydratase, EC 4.2.1.33
   3-Carboxy-2-hydroxy-4-methylpentanoate <=> 2-Isopropylmaleate + H2O  (cytosol)
   Genes: WP_067623307.1 and WP_067623310.1

11. L-threonine deaminase, EC 4.3.1.19
   L-Threonine => 2-Oxobutanoate + Ammonium  (cytosol)
   Genes: WP_067622617.1 or WP_067626903.1

12. 2-aceto-2-hydroxybutanoate synthase, EC 2.2.1.6
   2-Oxobutanoate + H+ + Pyruvate => (S)-2-Aceto-2-hydroxybutanoate + CO2  (cytosol)
   Genes: WP_067626899.1 and WP_067626976.1

13. Ketol-acid reductoisomerase (2-Acetolactate), EC 1.1.1.86
   (S)-2-Aceto-2-hydroxybutanoate + H+ + NADPH <=> (R)-2,3-Dihydroxy-3-methylpentanoate + NADP+  (cytosol)
   Genes: WP_067626901.1

14. Dihydroxy-acid dehydratase (2,3-dihydroxy-3-methylpentanoate), EC 4.2.1.9
   (R)-2,3-Dihydroxy-3-methylpentanoate => (S)-3-Methyl-2-oxopentanoate + H2O  (cytosol)
   Genes: WP_067626898.1

Genes: WP_067626899.1, WP_067626976.1, WP_067626898.1, WP_067622130.1, WP_067623304.1, WP_067623307.1, WP_067623310.1, WP_067623301.1, WP_067626901.1, WP_067622617.1, WP_067626903.1

Subsystem: Valine, leucine, and isoleucine metabolism